# Insrr
Organism: Mus musculus (translated from human by orthology)
Evidence: text mining, prediction, high-throughput screens or automatic expansion of pathway diagrams; not curated as such by hand
Identifier: Q9WTL4
Protein name: Insulin receptor-related protein

Text-mined or predicted regulation:
- Transcription factors without a cited paper, each regulates transcription of Insrr: Egr1, Foxa1, Tfap2c [PAZAR, DoRothEA confidence D]; Esr1 [JASPAR, PAZAR, DoRothEA confidence C]